A KEGG organism pathway
Organism: Pseudoalteromonas xiamenensis (Prokaryotes > Bacteria > other Gammaproteobacteria > Pseudoalteromonas)
Derived from the reference map by orthology, which does not show that the pathway is active here.

Reactions
* UDP-N-acetyl-alpha-D-glucosamine => UDP-N-acetyl-3-(1-carboxyvinyl)-D-glucosamine. Phosphoenolpyruvate + UDP-N-acetyl-alpha-D-glucosamine <=> UDP-N-acetyl-3-(1-carboxyvinyl)-D-glucosamine + Orthophosphate (R00660, EC 2.5.1.7). Catalysed by UDP-N-acetylglucosamine 1-carboxyvinyltransferase: murA (J5O05_07605).
* UDP-N-acetyl-3-(1-carboxyvinyl)-D-glucosamine => UDP-N-acetylmuramate. UDP-N-acetylmuramate + NAD+ <=> UDP-N-acetyl-3-(1-carboxyvinyl)-D-glucosamine + NADH + H+ (R03191, EC 1.3.1.98). Catalysed by UDP-N-acetylmuramate dehydrogenase: murB (J5O05_09225).
* UDP-N-acetylmuramate => UDP-N-acetylmuramoyl-L-alanine. ATP + UDP-N-acetylmuramate + L-Alanine <=> ADP + Orthophosphate + UDP-N-acetylmuramoyl-L-alanine (R03193, EC 6.3.2.8). Catalysed by UDP-N-acetylmuramate--alanine ligase: murC (J5O05_07405).
* UDP-N-acetylmuramoyl-L-alanine => UDP-N-acetylmuramoyl-L-alanyl-D-glutamate. ATP + UDP-N-acetylmuramoyl-L-alanine + D-Glutamate <=> ADP + Orthophosphate + UDP-N-acetylmuramoyl-L-alanyl-D-glutamate (R02783, EC 6.3.2.9). Catalysed by UDP-N-acetylmuramoylalanine--D-glutamate ligase: murD (J5O05_07420).
* UDP-N-acetylmuramoyl-L-alanyl-gamma-D-glutamyl-L-lysine + D-Alanyl-D-alanine => UDPMurNAc(oyl-L-Ala-D-gamma-Glu-L-Lys-D-Ala-D-Ala). ATP + UDP-N-acetylmuramoyl-L-alanyl-gamma-D-glutamyl-L-lysine + D-Alanyl-D-alanine <=> ADP + Orthophosphate + UDPMurNAc(oyl-L-Ala-D-gamma-Glu-L-Lys-D-Ala-D-Ala) (R04573, EC 6.3.2.10). Catalysed by UDP-N-acetylmuramoyl-tripeptide--D-alanyl-D-alanine ligase: murF (J5O05_07430).
* UDPMurNAc(oyl-L-Ala-D-gamma-Glu-L-Lys-D-Ala-D-Ala) + di-trans,poly-cis-Undecaprenyl phosphate => MurAc(oyl-L-Ala-D-gamma-Glu-L-Lys-D-Ala-D-Ala)-diphospho-undecaprenol. UDPMurNAc(oyl-L-Ala-D-gamma-Glu-L-Lys-D-Ala-D-Ala) + di-trans,poly-cis-Undecaprenyl phosphate <=> UMP + MurAc(oyl-L-Ala-D-gamma-Glu-L-Lys-D-Ala-D-Ala)-diphospho-undecaprenol (R05629, EC 2.7.8.13). Catalysed by phospho-N-acetylmuramoyl-pentapeptide-transferase: mraY (J5O05_07425).
* MurAc(oyl-L-Ala-D-gamma-Glu-L-Lys-D-Ala-D-Ala)-diphospho-undecaprenol => Undecaprenyl-diphospho-N-acetylmuramoyl-(N-acetylglucosamine)-L-alanyl-gamma-D-glutamyl-L-lysyl-D-alanyl-D-alanine. MurAc(oyl-L-Ala-D-gamma-Glu-L-Lys-D-Ala-D-Ala)-diphospho-undecaprenol + UDP-N-acetyl-alpha-D-glucosamine <=> Undecaprenyl-diphospho-N-acetylmuramoyl-(N-acetylglucosamine)-L-alanyl-gamma-D-glutamyl-L-lysyl-D-alanyl-D-alanine + UDP (R05662, EC 2.4.1.227). Catalysed by UDP-N-acetylglucosamine--N-acetylmuramyl-(pentapeptide) pyrophosphoryl-undecaprenol N-acetylglucosamine transferase: murG (J5O05_07410).
* UDP-N-acetylmuramoyl-L-alanyl-gamma-D-glutamyl-meso-2,6-diaminopimelate + D-Alanyl-D-alanine => UDP-N-acetylmuramoyl-L-alanyl-D-glutamyl-6-carboxy-L-lysyl-D-alanyl-D-alanine. ATP + UDP-N-acetylmuramoyl-L-alanyl-gamma-D-glutamyl-meso-2,6-diaminopimelate + D-Alanyl-D-alanine <=> ADP + Orthophosphate + UDP-N-acetylmuramoyl-L-alanyl-D-glutamyl-6-carboxy-L-lysyl-D-alanyl-D-alanine (R04617, EC 6.3.2.10). Catalysed by UDP-N-acetylmuramoyl-tripeptide--D-alanyl-D-alanine ligase: murF.
* UDP-N-acetylmuramoyl-L-alanyl-D-glutamyl-6-carboxy-L-lysyl-D-alanyl-D-alanine + di-trans,poly-cis-Undecaprenyl phosphate => Undecaprenyl-diphospho-N-acetylmuramoyl-L-alanyl-D-glutamyl-meso-2,6-diaminopimeloyl-D-alanyl-D-alanine. UDP-N-acetylmuramoyl-L-alanyl-D-glutamyl-6-carboxy-L-lysyl-D-alanyl-D-alanine + di-trans,poly-cis-Undecaprenyl phosphate <=> UMP + Undecaprenyl-diphospho-N-acetylmuramoyl-L-alanyl-D-glutamyl-meso-2,6-diaminopimeloyl-D-alanyl-D-alanine (R05630, EC 2.7.8.13). Catalysed by phospho-N-acetylmuramoyl-pentapeptide-transferase: mraY.
* Undecaprenyl-diphospho-N-acetylmuramoyl-L-alanyl-D-glutamyl-meso-2,6-diaminopimeloyl-D-alanyl-D-alanine => Undecaprenyl-diphospho-N-acetylmuramoyl-(N-acetylglucosamine)-L-alanyl-D-glutamyl-meso-2,6-diaminopimeloyl-D-alanyl-D-alanine. Undecaprenyl-diphospho-N-acetylmuramoyl-L-alanyl-D-glutamyl-meso-2,6-diaminopimeloyl-D-alanyl-D-alanine + UDP-N-acetyl-alpha-D-glucosamine <=> Undecaprenyl-diphospho-N-acetylmuramoyl-(N-acetylglucosamine)-L-alanyl-D-glutamyl-meso-2,6-diaminopimeloyl-D-alanyl-D-alanine + UDP (R05032, EC 2.4.1.227). Catalysed by UDP-N-acetylglucosamine--N-acetylmuramyl-(pentapeptide) pyrophosphoryl-undecaprenol N-acetylglucosamine transferase: murG.
* UDP-N-acetyl-3-(1-carboxyvinyl)-D-glucosamine => UDP-N-acetylmuramate. UDP-N-acetylmuramate + NADP+ <=> UDP-N-acetyl-3-(1-carboxyvinyl)-D-glucosamine + NADPH + H+ (R03192, EC 1.3.1.98). Catalysed by UDP-N-acetylmuramate dehydrogenase: murB.
* D-Alanine <=> D-Alanyl-D-alanine. ATP + 2 D-Alanine <=> ADP + Orthophosphate + D-Alanyl-D-alanine (R01150, EC 6.3.2.4). Catalysed by D-alanine-D-alanine ligase: J5O05_07400.
* trans,trans-Farnesyl diphosphate => di-trans,poly-cis-Undecaprenyl diphosphate. trans,trans-Farnesyl diphosphate + 8 Isopentenyl diphosphate <=> di-trans,poly-cis-Undecaprenyl diphosphate + 8 Diphosphate (R06447, EC 2.5.1.31). Catalysed by undecaprenyl diphosphate synthase: J5O05_15460.
* di-trans,poly-cis-Undecaprenyl diphosphate => di-trans,poly-cis-Undecaprenyl phosphate. di-trans,poly-cis-Undecaprenyl diphosphate + H2O <=> di-trans,poly-cis-Undecaprenyl phosphate + Orthophosphate (R05627, EC 3.6.1.27). Catalysed by undecaprenyl-diphosphatase: J5O05_11210.

Other genes on the map
* ftsW (J5O05_07415): cell division protein FtsW [K03588; EC 2.4.99.28]
* rodA (J5O05_04150): rod shape-determining protein RodA [K05837; EC 2.4.99.28]
* mrdA (J5O05_04145): penicillin-binding protein 2 [K05515; EC 3.4.16.4]
* J5O05_04160: serine hydrolase [K07258; EC 3.4.16.4]

The pathway described above: Peptidoglycan biosynthesis - Pseudoalteromonas xiamenensis
KEGG pathway pxi00550
Class: Metabolism > Glycan biosynthesis and metabolism
